A KEGG organism pathway
Organism: Geobacter sp. M21 (Prokaryotes > Bacteria > Thermodesulfobacteriota > Geobacter)
Genes are placed on KEGG's reference pathway by orthology. The organism may not use every step.

Reaction sequence 1:
Step 1: Benzoyl-CoA => Cyclohexa-1,5-diene-1-carbonyl-CoA. Benzoyl-CoA + Reduced acceptor <=> Cyclohexa-1,5-diene-1-carbonyl-CoA + Acceptor (R10961, EC 1.3.-.-). Catalysed by benzoyl-CoA reductase subunit BamB: GM21_2810; benzoyl-CoA reductase subunit BamC: GM21_2809.
Step 2: Cyclohexa-1,5-diene-1-carbonyl-CoA <=> 6-Hydroxycyclohex-1-ene-1-carbonyl-CoA. Cyclohexa-1,5-diene-1-carbonyl-CoA + H2O <=> 6-Hydroxycyclohex-1-ene-1-carbonyl-CoA (R05597, EC 4.2.1.100). Catalysed by cyclohexa-1,5-dienecarbonyl-CoA hydratase: GM21_2822.
Step 3: 6-Hydroxycyclohex-1-ene-1-carbonyl-CoA => 6-Oxocyclohex-1-ene-1-carbonyl-CoA. 6-Hydroxycyclohex-1-ene-1-carbonyl-CoA + NAD+ <=> 6-Oxocyclohex-1-ene-1-carbonyl-CoA + NADH + H+ (R05581, EC 1.1.1.368). Catalysed by 6-hydroxycyclohex-1-ene-1-carbonyl-CoA dehydrogenase: GM21_2823.
Step 4: 6-Oxocyclohex-1-ene-1-carbonyl-CoA => 3-Hydroxypimeloyl-CoA. 6-Oxocyclohex-1-ene-1-carbonyl-CoA + 2 H2O <=> 3-Hydroxypimeloyl-CoA (R05594, EC 3.7.1.21). Catalysed by 6-oxocyclohex-1-ene-carbonyl-CoA hydrolase: GM21_2811.

Further reactions:
Cyclohexane-1-carboxylate => Cyclohexane-1-carbonyl-CoA. Succinyl-CoA + Cyclohexane-1-carboxylate <=> Succinate + Cyclohexane-1-carbonyl-CoA (R13299, EC 2.3.1.315). Catalysed by succinyl-CoA:cyclohexane-1-carboxylate CoA transferase: GM21_2815.
2-Hydroxymuconate <=> gamma-Oxalocrotonate (R03966, EC 5.3.2.6). Catalysed by 4-oxalocrotonate tautomerase: GM21_2180.
3-Oxoadipyl-CoA => Succinyl-CoA + Acetyl-CoA. Succinyl-CoA + Acetyl-CoA <=> CoA + 3-Oxoadipyl-CoA (R00829, EC 2.3.1.16). Catalysed by acetyl-CoA acyltransferase: GM21_2090.
3-Hydroxypimeloyl-CoA => 3-Oxopimeloyl-CoA. 3-Hydroxypimeloyl-CoA + NAD+ <=> 3-Oxopimeloyl-CoA + NADH + H+ (R05305, EC 1.1.1.35). Catalysed by 3-hydroxyacyl-CoA dehydrogenase: GM21_2092.
3-Oxopimeloyl-CoA => Glutaryl-CoA. 3-Oxopimeloyl-CoA + CoA <=> Glutaryl-CoA + Acetyl-CoA (R05586, EC 2.3.1.16). Catalysed by acetyl-CoA acyltransferase: GM21_2090.
(S)-3-Hydroxybutanoyl-CoA => Acetoacetyl-CoA. (S)-3-Hydroxybutanoyl-CoA + NADP+ <=> Acetoacetyl-CoA + NADPH + H+ (R01976, EC 1.1.1.157). Catalysed by 3-hydroxybutyryl-CoA dehydrogenase: GM21_1379, GM21_2793, GM21_2863.
Acetoacetyl-CoA => Acetyl-CoA. 2 Acetyl-CoA <=> CoA + Acetoacetyl-CoA (R00238, EC 2.3.1.16, 2.3.1.9). Catalysed by acetyl-CoA C-acetyltransferase: GM21_1378, GM21_2794; acetyl-CoA acyltransferase: GM21_2090.
Glutaryl-CoA => Glutaconyl-1-CoA. Glutaryl-CoA + Acceptor <=> Glutaconyl-1-CoA + Reduced acceptor (R05579, EC 1.3.99.32). Catalysed by glutaryl-CoA dehydrogenase (non-decarboxylating): GM21_2801.
Glutaconyl-1-CoA => Crotonoyl-CoA. Glutaconyl-1-CoA <=> Crotonoyl-CoA + CO2 (R03028, EC 7.2.4.5). Catalysed by glutaconyl-CoA decarboxylase subunit alpha: GM21_2800.

The pathway described above: Benzoate degradation - Geobacter sp. M21
KEGG pathway gem00362
Class: Metabolism > Xenobiotics biodegradation and metabolism

Modules complete in this genome:
Benzoyl-CoA degradation, benzoyl-CoA => 3-hydroxypimeloyl-CoA (M00541)
